A KEGG organism pathway
Organism: Mycoplasma tullyi (Prokaryotes > Bacteria > Mycoplasmatota > Mycoplasma)
The steps and any description are KEGG's general ones. This genome's genes are matched to them by orthology.

## Reactions
* Indole-3-acetaldehyde => Indole-3-acetate. Indole-3-acetaldehyde + NAD+ + H2O <=> Indole-3-acetate + NADH + H+ (R02678, EC 1.2.1.3). Catalysed by aldehyde dehydrogenase (NAD+): H3143_03380.
* 2-Oxoadipate => Glutaryl-CoA. 2-Oxoadipate + CoA + NAD+ <=> Glutaryl-CoA + CO2 + NADH + H+ (R01933, EC 1.2.1.-). Catalysed by dihydrolipoyl dehydrogenase: lpdA (H3143_02405).
* 5-Hydroxyindoleacetaldehyde => 5-Hydroxyindoleacetate. 5-Hydroxyindoleacetaldehyde + NAD+ + H2O <=> 5-Hydroxyindoleacetate + H+ + NADH (R04903, EC 1.2.1.3). Catalysed by aldehyde dehydrogenase (NAD+): H3143_03380.

This pathway is Tryptophan metabolism - Mycoplasma tullyi.
KEGG pathway mtuy00380
Class: Metabolism > Amino acid metabolism
